Organism: Caulobacter endophyticus. Proteins placed by automatic annotation (unreviewed entries).

Sub-pathway: protein N(6)-(lipoyl)lysine from octanoyl-[acyl-carrier-protein]
Step 1 of 2: lipoyl(octanoyl) transferase (EC 2.3.1.181). Genes: lipB (DDF67_22740, A0A2T9JGB2)
  octanoyl-[ACP] + L-lysyl-[protein] = N(6)-octanoyl-L-lysyl-[protein] + holo-[ACP] + H(+) [RHEA:17665]
Step 2 of 2: lipoyl synthase (EC 2.8.1.8). Genes: lipA (DDF67_04180, A0A2T9KAJ3)
  [[Fe-S] cluster scaffold protein carrying a second [4Fe-4S](2+) cluster] + N(6)-octanoyl-L-lysyl-[protein] + 2 oxidized [2Fe-2S]-[ferredoxin] + 2 S-adenosyl-L-methionine + 4 H(+) = [[Fe-S] cluster scaffold protein] + N(6)-[(R)-dihydrolipoyl]-L-lysyl-[protein] + 4 Fe(3+) + 2 hydrogen sulfide + 2 5'-deoxyadenosine + 2 L-methionine + 2 reduced [2Fe-2S]-[ferredoxin] [RHEA:16585]

Pathway: protein lipoylation via endogenous pathway (protein modification) in Caulobacter endophyticus.
